Organism: Pseudomonas fluorescens SBW25
Source: PFLU216595Cyc 22.5 (computationally predicted pathway/genome database)

Reactions in order:
1. anthranilate + oxygen + NAD(P)H + 3 H+ => catechol + CO2 + ammonium + NAD(P)+ (EC 1.14.12.1)
   enzyme: anthranilate 1,2-dioxygenase large subunit, encoded by antA (PFLU_RS25495)
   enzyme: anthranilate 1,2-dioxygenase small subunit, encoded by antB (PFLU_RS25500)

Genes (2): antA, antB

The pathway described above is: anthranilate degradation I (aerobic)

Identifier: PWY-6079
Synonyms: 2-aminobenzoate degradation (aerobic)
Pathway class: 2-Aminobenzoate Degradation
Evidence: computational
